L-valine biosynthesis in Solimonas fluminis

Class: Amino-acid biosynthesis. Proteins placed by automatic annotation (unreviewed entries).

Sub-pathway: L-valine from pyruvate
Step 1 of 4: acetolactate synthase (EC 2.2.1.6). Genes: ilvB (C3942_19000, A0A2S5TBL0), C3942_19010 (A0A2S5TBM7), ilvB (C3942_13040, A0A2S5TFK3)
  2 pyruvate + H(+) = (2S)-2-acetolactate + CO2 [RHEA:25249]
Step 2 of 4: ketol-acid reductoisomerase (NADP(+)) (EC 1.1.1.86); ketol-acid reductoisomerase [NAD(P)(+)] (EC 1.1.1.383). Genes: ilvC (C3942_19015, A0A2S5TBS5)
  (2R)-2,3-dihydroxy-3-methylbutanoate + NADP(+) = (2S)-2-acetolactate + NADPH + H(+) [RHEA:22068]
  (2R,3R)-2,3-dihydroxy-3-methylpentanoate + NADP(+) = (S)-2-ethyl-2-hydroxy-3-oxobutanoate + NADPH + H(+) [RHEA:13493]
Step 3 of 4: dihydroxy-acid dehydratase (EC 4.2.1.9). Genes: ilvD (C3942_01890, A0A2S5TL09)
  (2R)-2,3-dihydroxy-3-methylbutanoate = 3-methyl-2-oxobutanoate + H2O [RHEA:24809]
  (2R,3R)-2,3-dihydroxy-3-methylpentanoate = (S)-3-methyl-2-oxopentanoate + H2O [RHEA:27694]
Step 3 of 4: dihydroxy-acid dehydratase (EC 4.2.1.9). Genes: ilvD (C3942_01520, A0A2S5TKS6)
  (2R,3R)-2,3-dihydroxy-3-methylpentanoate = (S)-3-methyl-2-oxopentanoate + H2O [RHEA:27694]
  (2R)-2,3-dihydroxy-3-methylbutanoate = 3-methyl-2-oxobutanoate + H2O [RHEA:24809]
Step 4 of 4: branched-chain-amino-acid transaminase (EC 2.6.1.42). Genes: ilvE (C3942_12795, A0A2S5TFA9)
  L-leucine + 2-oxoglutarate = 4-methyl-2-oxopentanoate + L-glutamate [RHEA:18321]
  L-valine + 2-oxoglutarate = 3-methyl-2-oxobutanoate + L-glutamate [RHEA:24813]
  L-isoleucine + 2-oxoglutarate = (S)-3-methyl-2-oxopentanoate + L-glutamate [RHEA:24801]
Step 4 of 4: branched-chain-amino-acid transaminase (EC 2.6.1.42). Genes: ilvE (C3942_13035, A0A2S5TFE5)
  L-isoleucine + 2-oxoglutarate = (S)-3-methyl-2-oxopentanoate + L-glutamate [RHEA:24801]
  L-valine + 2-oxoglutarate = 3-methyl-2-oxobutanoate + L-glutamate [RHEA:24813]
  L-leucine + 2-oxoglutarate = 4-methyl-2-oxopentanoate + L-glutamate [RHEA:18321]
